MapMan bin: Redox homeostasis > enzymatic reactive oxygen scavenging > superoxide dismutase activities > manganese superoxide dismutase (MSD)
Species: Prasinoderma coloniale
Database: MapMan bin assignment (PLAZA 5.0)
Identifier: 10.2.1.2
Parent bin: Redox homeostasis > enzymatic reactive oxygen scavenging > superoxide dismutase activities

Genes assigned to this bin (1):
- PRCOL_00000354
